Pathway: Arginine biosynthesis - Nitrospira moscoviensis
KEGG pathway nmv00220
Organism: Nitrospira moscoviensis (Prokaryotes > Bacteria > Nitrospirota > Nitrospira)
Derived from the reference map by orthology, which does not show that the pathway is active here.
Class: Metabolism > Amino acid metabolism

Ornithine-ammonia cycle (module M00978, complete in this genome):
1) Ammonia => L-Glutamine. ATP + L-Glutamate + Ammonia <=> ADP + Orthophosphate + L-Glutamine (R00253, EC 6.3.1.2). Catalysed by glutamine synthetase: glnA (NITMOv2_1270).
2) L-Glutamine => Carbamoyl phosphate. 2 ATP + L-Glutamine + HCO3- + H2O <=> 2 ADP + Orthophosphate + L-Glutamate + Carbamoyl phosphate (R00575, EC 6.3.5.5). Catalysed by carbamoyl-phosphate synthase large subunit: carB (NITMOv2_3321); carbamoyl-phosphate synthase small subunit: carA (NITMOv2_3324).
3) Carbamoyl phosphate => L-Citrulline. Carbamoyl phosphate + L-Ornithine <=> Orthophosphate + L-Citrulline (R01398, EC 2.1.3.3). Catalysed by ornithine carbamoyltransferase: argF (NITMOv2_0400).
4) L-Citrulline => N-(L-Arginino)succinate. ATP + L-Citrulline + L-Aspartate <=> AMP + Diphosphate + N-(L-Arginino)succinate (R01954, EC 6.3.4.5). Catalysed by argininosuccinate synthase: argG (NITMOv2_0401).
5) N-(L-Arginino)succinate => L-Arginine. N-(L-Arginino)succinate <=> Fumarate + L-Arginine (R01086, EC 4.3.2.1). Catalysed by argininosuccinate lyase: argH (NITMOv2_0402).
6) L-Arginine => CO2 + Ammonia. L-Arginine + 2 H2O <=> L-Ornithine + CO2 + 2 Ammonia (R13308, EC 3.5.3.27). Catalysed by arginine dihydrolase: NITMOv2_0477.

Ornithine biosynthesis, glutamate => ornithine (module M00028, complete in this genome):
1) L-Glutamate => N-Acetyl-L-glutamate. Acetyl-CoA + L-Glutamate <=> CoA + N-Acetyl-L-glutamate (R00259, EC 2.3.1.1). Catalysed by glutamate N-acetyltransferase / amino-acid N-acetyltransferase: argJ (NITMOv2_1759).
2) N-Acetyl-L-glutamate => N-Acetyl-L-glutamate 5-phosphate. ATP + N-Acetyl-L-glutamate <=> ADP + N-Acetyl-L-glutamate 5-phosphate (R02649, EC 2.7.2.8). Catalysed by acetylglutamate kinase: argB (NITMOv2_0216).
3) N-Acetyl-L-glutamate 5-phosphate => N-Acetyl-L-glutamate 5-semialdehyde. N-Acetyl-L-glutamate 5-semialdehyde + Orthophosphate + NADP+ <=> N-Acetyl-L-glutamate 5-phosphate + NADPH + H+ (R03443, EC 1.2.1.38). Catalysed by N-acetyl-gamma-glutamyl-phosphate reductase: argC (NITMOv2_1760).
4) N-Acetyl-L-glutamate 5-semialdehyde => N-Acetylornithine. N-Acetylornithine + 2-Oxoglutarate <=> N-Acetyl-L-glutamate 5-semialdehyde + L-Glutamate (R02283, EC 2.6.1.11). Catalysed by acetylornithine/N-succinyldiaminopimelate aminotransferase: argD (NITMOv2_0399).
5) N-Acetylornithine <=> L-Ornithine. N-Acetylornithine + L-Glutamate <=> L-Ornithine + N-Acetyl-L-glutamate (R02282, EC 2.3.1.35). Catalysed by glutamate N-acetyltransferase / amino-acid N-acetyltransferase: argJ.

Further reactions:
- L-Glutamate <=> Ammonia. L-Glutamate + NAD+ + H2O <=> 2-Oxoglutarate + Ammonia + NADH + H+ (R00243, EC 1.4.1.3). Catalysed by glutamate dehydrogenase (NAD(P)+): gdhA (NITMOv2_0371).
- L-Glutamate <=> Ammonia. L-Glutamate + NADP+ + H2O <=> 2-Oxoglutarate + Ammonia + NADPH + H+ (R00248, EC 1.4.1.3). Catalysed by glutamate dehydrogenase (NAD(P)+): gdhA.
- L-Glutamine => Ammonia. L-Glutamine + H2O <=> L-Glutamate + Ammonia (R00256, EC 3.5.1.2, 6.3.5.5). Catalysed by carbamoyl-phosphate synthase large subunit: carB; carbamoyl-phosphate synthase small subunit: carA; phosphoribosylformylglycinamidine synthase subunit PurQ / glutaminase: purQ (NITMOv2_1305).
- Urea => Ammonia + HCO3-. Urea + 2 H2O <=> HCO3- + 2 Ammonia (R13420, EC 3.5.1.5). Catalysed by urease subunit alpha: ureC (NITMOv2_1260); urease subunit gamma: ureA (NITMOv2_1253).
- 2-Oxoglutarate => L-Glutamate. L-Aspartate + 2-Oxoglutarate <=> Oxaloacetate + L-Glutamate (R00355, EC 2.6.1.1). Catalysed by aspartate aminotransferase: aspC (NITMOv2_2051).

Modules complete in this genome:
- Ornithine biosynthesis, glutamate => ornithine (M00028)
- Arginine biosynthesis, ornithine => arginine (M00844)
- Ornithine-ammonia cycle (M00978)
